AGORA2 Paraclostridium bifermentans MGYG HGUT 00024: Nucleotide salvage pathway
Organism: Paraclostridium bifermentans MGYG HGUT 00024
4 reactions and 5 genes.
Reactions are grouped by the subsystem they have in other AGORA2 strains.

1. Adenine Phosphoribosyltransferase, EC 2.4.2.7, 2.4.2.8
   Adenine + 5-Phospho-alpha-D-ribose 1-diphosphate => AMP + Diphosphate  (cytoplasm)
   Genes: Paraclostridium_bifermentans_MGYG_HGUT_00024__.RAST.CDS.2337

2. Guanine Phosphoribosyltransferase, EC 2.4.2.22, 2.4.2.7, 2.4.2.8
   Guanine + 5-Phospho-alpha-D-ribose 1-diphosphate => GMP + Diphosphate  (cytoplasm)
   Genes: Paraclostridium_bifermentans_MGYG_HGUT_00024__.RAST.CDS.30 or Paraclostridium_bifermentans_MGYG_HGUT_00024__.RAST.CDS.2548

3. Hypoxanthine Phosphoribosyltransferase (Hypoxanthine), EC 2.4.2.8
   Hypoxanthine + 5-Phospho-alpha-D-ribose 1-diphosphate => IMP + Diphosphate  (cytoplasm)
   Genes: Paraclostridium_bifermentans_MGYG_HGUT_00024__.RAST.CDS.30 or Paraclostridium_bifermentans_MGYG_HGUT_00024__.RAST.CDS.2548

4. uracil phosphoribosyltransferase, EC 2.4.2.9
   5-Phospho-alpha-D-ribose 1-diphosphate + uracil => Diphosphate + UMP  (cytoplasm)
   Genes: (Paraclostridium_bifermentans_MGYG_HGUT_00024__.RAST.CDS.104 or Paraclostridium_bifermentans_MGYG_HGUT_00024__.RAST.CDS.3212) and Paraclostridium_bifermentans_MGYG_HGUT_00024__.RAST.CDS.104

Genes: Paraclostridium_bifermentans_MGYG_HGUT_00024__.RAST.CDS.2337, Paraclostridium_bifermentans_MGYG_HGUT_00024__.RAST.CDS.30, Paraclostridium_bifermentans_MGYG_HGUT_00024__.RAST.CDS.2548, Paraclostridium_bifermentans_MGYG_HGUT_00024__.RAST.CDS.104, Paraclostridium_bifermentans_MGYG_HGUT_00024__.RAST.CDS.3212